One subsystem of AGORA2 Rickettsiella grylli, a genome-scale metabolic model of Rickettsiella grylli, version 2.01: 126 reactions.

1. 1,5-Diaminopentane diffusion extracellular to periplasm
   1,5-Diaminopentane [extracellular space] <-> 1,5-Diaminopentane [periplasm]

2. Lysine/Cadaverine antiporter, periplasmatic
   1,5-Diaminopentane [cytosol] + proton [periplasm] + L-lysine [periplasm] <-> 1,5-Diaminopentane [periplasm] + proton [cytosol] + L-lysine [cytosol]

3. meso-2,6-Diaminoheptanedioate diffusion extracellular to periplasm
   meso-2,6-Diaminoheptanedioate [extracellular space] <-> meso-2,6-Diaminoheptanedioate [periplasm]

4. M-diaminopimelic acid ABC transport, periplasmatic
   meso-2,6-Diaminoheptanedioate [periplasm] + ATP [cytosol] + Water [cytosol] -> meso-2,6-Diaminoheptanedioate [cytosol] + ADP [cytosol] + proton [cytosol] + hydrogenphosphate [cytosol]

5. 4-hydroxybenzoate diffusion extracellular to periplasm
   4-hydroxybenzoate [extracellular space] <-> 4-hydroxybenzoate [periplasm]

6. 4-Hydroxybenzoate transport via proton symport, periplasmatic
   4-hydroxybenzoate [periplasm] + proton [periplasm] <-> 4-hydroxybenzoate [cytosol] + proton [cytosol]

7. Adenine diffusion extracellular to periplasm
   Adenine [extracellular space] <-> Adenine [periplasm]

8. adenine transport in via proton symport, reversible, periplasmatic
   Adenine [periplasm] + proton [periplasm] <-> Adenine [cytosol] + proton [cytosol]

9. D-Arabinose diffusion extracellular to periplasm
   D-Arabinose [extracellular space] <-> D-Arabinose [periplasm]

10. D-Arabinose transport via proton symport, periplasmatic
   D-Arabinose [periplasm] + proton [periplasm] <-> D-Arabinose [cytosol] + proton [cytosol]

11. L-arabinose diffusion extracellular to periplasm
   L-arabinose [extracellular space] <-> L-arabinose [periplasm]

12. L-arabinose transport via proton symport, periplasmatic
   L-arabinose [periplasm] + proton [periplasm] <-> L-arabinose [cytosol] + proton [cytosol]

13. L-arginine diffusion extracellular to periplasm
   L-arginine [extracellular space] <-> L-arginine [periplasm]

14. L arginine transport in via proton symport, periplasmatic
   L-arginine [periplasm] + proton [periplasm] -> L-arginine [cytosol] + proton [cytosol]

15. L-aspartate diffusion extracellular to periplasm
   L-aspartate [extracellular space] <-> L-aspartate [periplasm]

16. L-aspartate reversible transport via proton symport, periplasmatic
   L-aspartate [periplasm] + proton [periplasm] <-> L-aspartate [cytosol] + proton [cytosol]

17. calcium(2+) diffusion extracellular to periplasm, EC 3.6.3.8
   calcium(2+) [extracellular space] <-> calcium(2+) [periplasm]

18. citrate-ca2[c]:H+ symporter, periplasmatic
   calcium(2+) [periplasm] + Citrate [periplasm] + proton [periplasm] <-> calcium(2+) [cytosol] + Citrate [cytosol] + proton [cytosol]

19. cadmium transport out via ABC system, periplasmatic
   ATP [cytosol] + Cadmium [cytosol] + Water [cytosol] -> ADP [cytosol] + Cadmium [periplasm] + proton [cytosol] + hydrogenphosphate [cytosol]

20. cadmium transport out via antiport, reversible, periplasmatic
   Cadmium [cytosol] + proton [periplasm] + potassium [periplasm] <-> Cadmium [periplasm] + proton [cytosol] + potassium [cytosol]

21. Cadmium diffusion extracellular to periplasm
   Cadmium [extracellular space] <-> Cadmium [periplasm]

22. potassium transport via uniport reversible (facilitated diffusion), periplasmatic
   potassium [periplasm] <-> potassium [cytosol]

23. ZN2t4, periplasmatic
   proton [periplasm] + potassium [periplasm] + Zinc [cytosol] <-> proton [cytosol] + potassium [cytosol] + Zinc [periplasm]

24. Zinc diffusion extracellular to periplasm
   Zinc [extracellular space] <-> Zinc [periplasm]

25. zinc transport via ABC system, periplasmatic, EC 3.6.3.5
   ATP [cytosol] + Water [cytosol] + Zinc [periplasm] -> ADP [cytosol] + proton [cytosol] + hydrogenphosphate [cytosol] + Zinc [cytosol]

26. L-cysteinylglycine diffusion extracellular to periplasm
   L-cysteinylglycine [extracellular space] <-> L-cysteinylglycine [periplasm]

27. Cys-Gly Transport in via Proton Symport, periplasmatic
   L-cysteinylglycine [periplasm] + 2 proton [periplasm] -> L-cysteinylglycine [cytosol] + 2 proton [cytosol]

28. Citrate diffusion extracellular to periplasm
   Citrate [extracellular space] <-> Citrate [periplasm]

29. Chloride diffusion extracellular to periplasm
   Chloride [extracellular space] <-> Chloride [periplasm]

30. Major Facilitator(MFS) TCDB:2.A.1.14.6, periplasmatic
   Chloride [periplasm] <-> Chloride [cytosol]

31. carbon dioxide diffusion extracellular to periplasm
   Carbon dioxide [extracellular space] <-> Carbon dioxide [periplasm]

32. CO2 Transporter via Diffusion, periplasmatic
   Carbon dioxide [periplasm] <-> Carbon dioxide [cytosol]

33. Co2+ diffusion extracellular to periplasm
   Co2+ [extracellular space] <-> Co2+ [periplasm]

34. Cobalt transport via ABC system, periplasmatic
   ATP [cytosol] + Co2+ [periplasm] + Water [cytosol] -> ADP [cytosol] + Co2+ [cytosol] + proton [cytosol] + hydrogenphosphate [cytosol]

35. Cu2+ diffusion extracellular to periplasm
   Cu2+ [extracellular space] <-> Cu2+ [periplasm]

36. Copper transport via ABC system, periplasmatic
   ATP [cytosol] + Cu2+ [periplasm] + Water [cytosol] -> ADP [cytosol] + Cu2+ [cytosol] + proton [cytosol] + hydrogenphosphate [cytosol]

37. Copper export via ATPase, periplasmatic
   ATP [cytosol] + Cu2+ [cytosol] + Water [cytosol] -> ADP [cytosol] + Cu2+ [periplasm] + proton [cytosol] + hydrogenphosphate [cytosol]

38. L-cysteine diffusion extracellular to periplasm
   L-cysteine [extracellular space] <-> L-cysteine [periplasm]

39. L-cysteine reversible transport via proton symport, periplasmatic
   L-cysteine [periplasm] + proton [periplasm] <-> L-cysteine [cytosol] + proton [cytosol]

40. Fe2+ diffusion extracellular to periplasm
   Fe2+ [extracellular space] <-> Fe2+ [periplasm]

41. iron (II) transport via ABC system, periplasmatic
   ATP [cytosol] + Fe2+ [periplasm] + Water [cytosol] -> ADP [cytosol] + Fe2+ [cytosol] + proton [cytosol] + hydrogenphosphate [cytosol]

42. Fe3+ diffusion extracellular to periplasm
   Fe3+ [extracellular space] <-> Fe3+ [periplasm]

43. iron (III) transport via ABC system, periplasmatic, EC 3.6.3.30
   ATP [cytosol] + Fe3+ [periplasm] + Water [cytosol] -> ADP [cytosol] + Fe3+ [cytosol] + proton [cytosol] + hydrogenphosphate [cytosol]

44. Folate diffusion extracellular to periplasm
   Folate [extracellular space] <-> Folate [periplasm]

45. FOLt, periplasmatic
   Folate [periplasm] + proton [periplasm] <-> Folate [cytosol] + proton [cytosol]

46. D-Galactose diffusion extracellular to periplasm
   D-Galactose [extracellular space] <-> D-Galactose [periplasm]

47. D-Galactose Transport via Proton Symport, periplasmatic
   D-Galactose [periplasm] + 2 proton [periplasm] <-> D-Galactose [cytosol] + 2 proton [cytosol]

48. D-gluconate diffusion extracellular to periplasm
   D-gluconate [extracellular space] <-> D-gluconate [periplasm]

49. D-glucose diffusion extracellular to periplasm
   D-glucose [extracellular space] <-> D-glucose [periplasm]

50. L-glutamine diffusion extracellular to periplasm
   L-glutamine [extracellular space] <-> L-glutamine [periplasm]

51. L-glutamine reversible transport via proton symport, periplasmatic
   L-glutamine [periplasm] + proton [periplasm] <-> L-glutamine [cytosol] + proton [cytosol]

52. L-glutamate diffusion extracellular to periplasm
   L-glutamate [extracellular space] <-> L-glutamate [periplasm]

53. L-glutamate transport via proton symport, reversible, periplasmatic
   L-glutamate [periplasm] + proton [periplasm] <-> L-glutamate [cytosol] + proton [cytosol]

54. Guanosine diffusion extracellular to periplasm
   Guanosine [extracellular space] <-> Guanosine [periplasm]

55. guanosine transport in via proton symport, periplasmatic
   Guanosine [periplasm] + proton [periplasm] -> Guanosine [cytosol] + proton [cytosol]

56. Oxidized glutathione diffusion extracellular to periplasm
   Oxidized glutathione [extracellular space] <-> Oxidized glutathione [periplasm]

57. oxidized glutathione irreversible uniport, periplasmatic
   Oxidized glutathione [periplasm] -> Oxidized glutathione [cytosol]

58. Water diffusion extracellular to periplasm
   Water [extracellular space] <-> Water [periplasm]

59. H2O Transport via Diffusion, periplasmatic
   Water [periplasm] <-> Water [cytosol]

60. Mercury (Hg+2) ABC transporter, periplasmatic
   ATP [cytosol] + Water [cytosol] + Hg2+ [cytosol] -> ADP [cytosol] + proton [cytosol] + Hg2+ [periplasm] + hydrogenphosphate [cytosol]

61. Hg2+ diffusion extracellular to periplasm
   Hg2+ [extracellular space] <-> Hg2+ [periplasm]

62. L-histidine diffusion extracellular to periplasm
   L-histidine [extracellular space] <-> L-histidine [periplasm]

63. L-histidine reversible transport via proton symport, periplasmatic
   proton [periplasm] + L-histidine [periplasm] <-> proton [cytosol] + L-histidine [cytosol]

64. proton diffusion extracellular to periplasm
   proton [extracellular space] <-> proton [periplasm]

65. L-isoleucine diffusion extracellular to periplasm
   L-isoleucine [extracellular space] <-> L-isoleucine [periplasm]

66. L-isoleucine reversible transport via proton symport, periplasmatic
   proton [periplasm] + L-isoleucine [periplasm] <-> proton [cytosol] + L-isoleucine [cytosol]

67. potassium diffusion extracellular to periplasm
   potassium [extracellular space] <-> potassium [periplasm]

68. L-leucine diffusion extracellular to periplasm
   L-leucine [extracellular space] <-> L-leucine [periplasm]

69. L-leucine reversible transport via proton symport, periplasmatic
   proton [periplasm] + L-leucine [periplasm] <-> proton [cytosol] + L-leucine [cytosol]

70. L-lysine diffusion extracellular to periplasm
   L-lysine [extracellular space] <-> L-lysine [periplasm]

71. L-methionine diffusion extracellular to periplasm
   L-methionine [extracellular space] <-> L-methionine [periplasm]

72. L-methionine reversible transport via proton symport, periplasmatic
   proton [periplasm] + L-methionine [periplasm] <-> proton [cytosol] + L-methionine [cytosol]

73. magnesium diffusion extracellular to periplasm
   magnesium [extracellular space] <-> magnesium [periplasm]

74. magnesium transport via ABC system, periplasmatic
   ATP [cytosol] + Water [cytosol] + magnesium [periplasm] -> ADP [cytosol] + proton [cytosol] + magnesium [cytosol] + hydrogenphosphate [cytosol]

75. Mn2+ diffusion extracellular to periplasm
   Mn2+ [extracellular space] <-> Mn2+ [periplasm]

76. manganese transport in via proton symport, periplasmatic
   proton [periplasm] + Mn2+ [periplasm] -> proton [cytosol] + Mn2+ [cytosol]

77. Menaquinone 7 diffusion extracellular to periplasm
   Menaquinone 7 [extracellular space] <-> Menaquinone 7 [periplasm]

78. Menaquinone secretion (menaquinone 7), periplasmatic
   Menaquinone 7 [periplasm] -> Menaquinone 7 [cytosol]

79. Sodium diffusion extracellular to periplasm
   Sodium [extracellular space] <-> Sodium [periplasm]

80. Nicotinic acid transport by proton symport reversible, periplasmatic
   proton [cytosol] + Nicotinate [cytosol] <-> proton [periplasm] + Nicotinate [periplasm]

81. Nicotinate diffusion extracellular to periplasm
   Nicotinate [extracellular space] <-> Nicotinate [periplasm]

82. Sodium Proton Antiporter (H:Na Is 1:1), periplasmatic
   proton [periplasm] + Sodium [cytosol] <-> proton [cytosol] + Sodium [periplasm]

83. Transport of Ammonium ion, periplasmatic
   Ammonium [periplasm] <-> Ammonium [cytosol]

84. Ammonium diffusion extracellular to periplasm
   Ammonium [extracellular space] <-> Ammonium [periplasm]

85. NMN diffusion extracellular to periplasm
   NMN [extracellular space] <-> NMN [periplasm]

86. NMN permease, periplasmatic
   NMN [periplasm] -> NMN [cytosol]

87. O2 transport in via diffusion, periplasmatic
   O2 [periplasm] -> O2 [cytosol]

88. O2 diffusion extracellular to periplasm
   O2 [extracellular space] <-> O2 [periplasm]

89. Lead diffusion extracellular to periplasm
   Lead [extracellular space] <-> Lead [periplasm]

90. Lead (Pb+2) ABC transporter, periplasmatic
   ATP [cytosol] + Water [cytosol] + Lead [cytosol] -> ADP [cytosol] + proton [cytosol] + Lead [periplasm] + hydrogenphosphate [cytosol]

91. Protoheme diffusion extracellular to periplasm
   Protoheme [extracellular space] <-> Protoheme [periplasm]

92. Heme transport via ABC system, periplasmatic
   ATP [cytosol] + Water [cytosol] + Protoheme [periplasm] -> ADP [cytosol] + proton [cytosol] + Protoheme [cytosol] + hydrogenphosphate [cytosol]

93. L-phenylalanine diffusion extracellular to periplasm
   L-phenylalanine [extracellular space] <-> L-phenylalanine [periplasm]

94. L-phenylalanine reversible transport via proton symport, periplasmatic
   proton [periplasm] + L-phenylalanine [periplasm] <-> proton [cytosol] + L-phenylalanine [cytosol]

95. Transport of Orthophosphate, periplasmatic
   proton [periplasm] + hydrogenphosphate [periplasm] <-> proton [cytosol] + hydrogenphosphate [cytosol]

96. hydrogenphosphate diffusion extracellular to periplasm
   hydrogenphosphate [extracellular space] <-> hydrogenphosphate [periplasm]

97. (R)-Pantothenate diffusion extracellular to periplasm
   (R)-Pantothenate [extracellular space] <-> (R)-Pantothenate [periplasm]

98. Pantothenate transport via ECF transporter, periplasmatic
   ATP [cytosol] + Water [cytosol] + (R)-Pantothenate [periplasm] -> ADP [cytosol] + proton [cytosol] + hydrogenphosphate [cytosol] + (R)-Pantothenate [cytosol]

99. Diphosphate export via proton symport, periplasmatic
   proton [cytosol] + Diphosphate [cytosol] -> proton [periplasm] + Diphosphate [periplasm]

100. Diphosphate diffusion extracellular to periplasm
   Diphosphate [extracellular space] <-> Diphosphate [periplasm]

101. L-proline diffusion extracellular to periplasm
   L-proline [extracellular space] <-> L-proline [periplasm]

102. L-Proline Reversible Transport via Proton Symport, periplasmatic
   proton [periplasm] + L-proline [periplasm] <-> proton [cytosol] + L-proline [cytosol]

103. Putrescine diffusion extracellular to periplasm
   Putrescine [extracellular space] <-> Putrescine [periplasm]

104. Putrescine-ABC transport, periplasmatic, EC 3.6.3.31
   ATP [cytosol] + Water [cytosol] + Putrescine [periplasm] -> ADP [cytosol] + proton [cytosol] + hydrogenphosphate [cytosol] + Putrescine [cytosol]

105. Riboflavin diffusion extracellular to periplasm
   Riboflavin [extracellular space] <-> Riboflavin [periplasm]

106. riboflavin transport in via proton symport reversible, periplasmatic
   proton [periplasm] + Riboflavin [periplasm] <-> proton [cytosol] + Riboflavin [cytosol]

107. Siroheme diffusion extracellular to periplasm
   Siroheme [extracellular space] <-> Siroheme [periplasm]

108. Siroheme transport via ABC system, periplasmatic
   ATP [cytosol] + Water [cytosol] + Siroheme [periplasm] -> ADP [cytosol] + proton [cytosol] + hydrogenphosphate [cytosol] + Siroheme [cytosol]

109. sulfate diffusion extracellular to periplasm
   sulfate [extracellular space] <-> sulfate [periplasm]

110. sulfate transport in via proton symport, periplasmatic
   proton [periplasm] + sulfate [periplasm] <-> proton [cytosol] + sulfate [cytosol]

111. Spermidine diffusion extracellular to periplasm
   Spermidine [extracellular space] <-> Spermidine [periplasm]

112. spermidine transport via ABC system, periplasmatic, EC 3.6.3.31
   ATP [cytosol] + Water [cytosol] + Spermidine [periplasm] -> ADP [cytosol] + proton [cytosol] + hydrogenphosphate [cytosol] + Spermidine [cytosol]

113. Succinate diffusion extracellular to periplasm
   Succinate [extracellular space] <-> Succinate [periplasm]

114. succinate transport via proton symport, periplasmatic
   proton [periplasm] + Succinate [periplasm] <-> proton [cytosol] + Succinate [cytosol]

115. Thiamin diffusion extracellular to periplasm
   Thiamin [extracellular space] <-> Thiamin [periplasm]

116. thiamine transport via ABC system, periplasmatic
   ATP [cytosol] + Water [cytosol] + Thiamin [periplasm] -> ADP [cytosol] + proton [cytosol] + hydrogenphosphate [cytosol] + Thiamin [cytosol]

117. L-threonine diffusion extracellular to periplasm
   L-threonine [extracellular space] <-> L-threonine [periplasm]

118. L-threonine reversible transport via proton symport, periplasmatic
   proton [periplasm] + L-threonine [periplasm] <-> proton [cytosol] + L-threonine [cytosol]

119. L-tryptophan diffusion extracellular to periplasm
   L-tryptophan [extracellular space] <-> L-tryptophan [periplasm]

120. L-tryptophan reversible transport via proton symport, periplasmatic
   proton [periplasm] + L-tryptophan [periplasm] <-> proton [cytosol] + L-tryptophan [cytosol]

121. L-tyrosine diffusion extracellular to periplasm
   L-tyrosine [extracellular space] <-> L-tyrosine [periplasm]

122. L-tyrosine reversible transport via proton symport, periplasmatic
   proton [periplasm] + L-tyrosine [periplasm] <-> proton [cytosol] + L-tyrosine [cytosol]

123. L-valine diffusion extracellular to periplasm
   L-valine [extracellular space] <-> L-valine [periplasm]

124. L-valine reversible transport via proton symport, periplasmatic
   proton [periplasm] + L-valine [periplasm] <-> proton [cytosol] + L-valine [cytosol]

125. aldehydo-D-xylose diffusion extracellular to periplasm
   aldehydo-D-xylose [extracellular space] <-> aldehydo-D-xylose [periplasm]

126. D-Xylose Reversible Transport, periplasmatic
   aldehydo-D-xylose [periplasm] <-> aldehydo-D-xylose [cytosol]

Subsystem: Transport, periplasmatic